Organism: Methanococcus voltae A3. Proteins placed by automatic annotation (unreviewed entries).

Sub-pathway: (S)-dihydroorotate from bicarbonate
Step 1 of 3: carbamoyl-phosphate synthase (glutamine-hydrolyzing) (EC 6.3.5.5); glutaminase (EC 3.5.1.2). Genes: carA (Mvol_1173, D7DUM0)
  hydrogencarbonate + L-glutamine + 2 ATP + H2O = carbamoyl phosphate + L-glutamate + 2 ADP + phosphate + 2 H(+) [RHEA:18633]
  L-glutamine + H2O = L-glutamate + NH4(+) [RHEA:15889]
Step 2 of 3: aspartate carbamoyltransferase (EC 2.1.3.2). Genes: pyrB (Mvol_1304, D7DV01)
  carbamoyl phosphate + L-aspartate = N-carbamoyl-L-aspartate + phosphate + H(+) [RHEA:20013]

Sub-pathway: UMP from orotate
Step 1 of 2: orotate phosphoribosyltransferase (EC 2.4.2.10). Genes: pyrE (Mvol_1090, D7DUD7)
  orotidine 5'-phosphate + diphosphate = orotate + 5-phospho-alpha-D-ribose 1-diphosphate [RHEA:10380]
Step 2 of 2: orotidine-5'-phosphate decarboxylase (EC 4.1.1.23). Genes: Mvol_0759 (D7DTF8)
  orotidine 5'-phosphate + H(+) = UMP + CO2 [RHEA:11596]

Not placed at a step:
Member. Genes: pyrD (Mvol_1191, D7DUN8)
  (S)-dihydroorotate + A = orotate + AH2 [RHEA:18073]
Other members. Genes: pyrK (Mvol_0941, D7DTY8)

Pathway: UMP biosynthesis via de novo pathway (pyrimidine metabolism) in Methanococcus voltae A3.
